A KEGG organism pathway
Organism: Endozoicomonas euniceicola (Prokaryotes > Bacteria > other Gammaproteobacteria > Endozoicomonas)
Genes are placed on KEGG's reference pathway by orthology. The organism may not use every step.

Reaction sequence 1
(1) Phosphatidate => CDP-diacylglycerol. CTP + Phosphatidate <=> Diphosphate + CDP-diacylglycerol (R01799, EC 2.7.7.41). Catalysed by phosphatidate cytidylyltransferase: NX720_25710.
(2) CDP-diacylglycerol => Phosphatidylserine. CDP-diacylglycerol + L-Serine <=> CMP + Phosphatidylserine (R01800, EC 2.7.8.8). Catalysed by CDP-diacylglycerol---serine O-phosphatidyltransferase: pssA (NX720_07915).
(3) Phosphatidylserine => Phosphatidylethanolamine. Phosphatidylserine <=> Phosphatidylethanolamine + CO2 (R02055, EC 4.1.1.65). Catalysed by phosphatidylserine decarboxylase: asd (NX720_08485).

Further reactions
- sn-Glycero-3-phosphocholine => sn-Glycerol 3-phosphate + Choline. sn-Glycero-3-phosphocholine + H2O <=> Choline + sn-Glycerol 3-phosphate (R01030, EC 3.1.4.46). Catalysed by glycerophosphoryl diester phosphodiesterase: NX720_16770.
- sn-Glycerol 3-phosphate <=> Glycerone phosphate. sn-Glycerol 3-phosphate + NAD+ <=> Glycerone phosphate + NADH + H+ (R00842, EC 1.1.1.94). Catalysed by glycerol-3-phosphate dehydrogenase (NAD(P)+): NX720_25130.
- 1-Acyl-sn-glycerol 3-phosphate => Phosphatidate. Phosphatidate + CoA <=> 1-Acyl-sn-glycerol 3-phosphate + Acyl-CoA (R02241, EC 2.3.1.51). Catalysed by 1-acyl-sn-glycerol-3-phosphate acyltransferase: NX720_10840.
- sn-Glycerol 3-phosphate <=> Glycerone phosphate. sn-Glycerol 3-phosphate + NADP+ <=> Glycerone phosphate + NADPH + H+ (R00844, EC 1.1.1.94). Catalysed by glycerol-3-phosphate dehydrogenase (NAD(P)+): NX720_25130.
- sn-Glycerol 3-phosphate <=> Glycerone phosphate. sn-Glycerol 3-phosphate + FAD <=> Glycerone phosphate + FADH2 (R00848, EC 1.1.5.3). Catalysed by glycerol-3-phosphate dehydrogenase: glpA (NX720_14025), glpD (NX720_18025); glycerol-3-phosphate dehydrogenase subunit B: glpB (NX720_14020); glycerol-3-phosphate dehydrogenase subunit C: glpC (NX720_14015).
- sn-Glycerol 3-phosphate => 1-Acyl-sn-glycerol 3-phosphate. sn-Glycerol 3-phosphate + Acyl-CoA <=> 1-Acyl-sn-glycerol 3-phosphate + CoA (R00851, EC 2.3.1.15). Catalysed by glycerol-3-phosphate O-acyltransferase: plsB (NX720_17015).
- sn-Glycerol 3-phosphate => CDP-glycerol. CTP + sn-Glycerol 3-phosphate <=> Diphosphate + CDP-glycerol (R00856, EC 2.7.7.39). Catalysed by glycerol-3-phosphate cytidylyltransferase: NX720_23220.
- sn-Glycero-3-phosphoethanolamine => Ethanolamine + sn-Glycerol 3-phosphate. sn-Glycero-3-phosphoethanolamine + H2O <=> Ethanolamine + sn-Glycerol 3-phosphate (R01470, EC 3.1.4.46). Catalysed by glycerophosphoryl diester phosphodiesterase: NX720_16770.
- CDP-diacylglycerol => Phosphatidylglycerophosphate. CDP-diacylglycerol + sn-Glycerol 3-phosphate <=> CMP + Phosphatidylglycerophosphate (R01801, EC 2.7.8.5). Catalysed by CDP-diacylglycerol---glycerol-3-phosphate 3-phosphatidyltransferase: pgsA (NX720_24445).
- Phosphatidylglycerophosphate => Phosphatidylglycerol. Phosphatidylglycerophosphate + H2O <=> Phosphatidylglycerol + Orthophosphate (R02029, EC 3.1.3.27). Catalysed by phosphatidylglycerophosphatase A: NX720_14585.
- Phosphatidylglycerol => Cardiolipin. 2 Phosphatidylglycerol <=> Cardiolipin + Glycerol (R07390, EC 2.7.8.-). Catalysed by cardiolipin synthase A/B: cls (NX720_18310).
- Phosphatidylglycerol => Cardiolipin. Phosphatidylglycerol + Phosphatidylethanolamine <=> Cardiolipin + Ethanolamine (R11062, EC 2.7.8.-). Catalysed by cardiolipin synthase C: NX720_06060.

The pathway described above: Glycerophospholipid metabolism - Endozoicomonas euniceicola
KEGG pathway eei00564
Class: Metabolism > Lipid metabolism

Modules complete in this genome
- Phosphatidylethanolamine (PE) biosynthesis, PA => PS => PE (M00093)
